L-threonine biosynthesis in Rhodonellum psychrophilum GCM71 = DSM 17998

Class: Amino-acid biosynthesis. Proteins placed by automatic annotation (unreviewed entries).

Sub-pathway: L-threonine from L-aspartate
Step 1 of 5: aspartate kinase (EC 2.7.2.4). Genes: P872_00645 (U5C2L4), P872_22495 (U5C498)
  L-aspartate + ATP = 4-phospho-L-aspartate + ADP [RHEA:23776]
Step 1 of 5: aspartate kinase (EC 2.7.2.4); homoserine dehydrogenase (EC 1.1.1.3). Genes: P872_21065 (U5BK16)
  L-aspartate + ATP = 4-phospho-L-aspartate + ADP [RHEA:23776]
  L-homoserine + NAD(+) = L-aspartate 4-semialdehyde + NADH + H(+) [RHEA:15757]
  L-homoserine + NADP(+) = L-aspartate 4-semialdehyde + NADPH + H(+) [RHEA:15761]
Step 2 of 5: aspartate-semialdehyde dehydrogenase (EC 1.2.1.11). Genes: asd (P872_06830, U5BN49)
  L-aspartate 4-semialdehyde + phosphate + NADP(+) = 4-phospho-L-aspartate + NADPH + H(+) [RHEA:24284]
Step 4 of 5: homoserine kinase (EC 2.7.1.39). Genes: thrB (P872_21070, U5BW18)
  L-homoserine + ATP = O-phospho-L-homoserine + ADP + H(+) [RHEA:13985]
Step 5 of 5: threonine synthase (EC 4.2.3.1). Genes: P872_21075 (U5BY14)
  O-phospho-L-homoserine + H2O = L-threonine + phosphate [RHEA:10840]
